Pathway: Glycosaminoglycan degradation - Danio rerio (zebrafish)
KEGG pathway dre00531
Organism: Danio rerio (zebrafish) (Eukaryotes > Animals > Fishes > Cypriniformes)
Derived from the reference map by orthology, which does not show that the pathway is active here.
Class: Metabolism > Glycan biosynthesis and metabolism

[Heparan sulfate degradation (module M00078, complete in this genome)]
(1) Heparan sulfate <=> (GlcA)2 (GlcN)1 (GlcNAc)1 (LIdoA)1 (S)4. Heparan sulfate + H2O <=> Heparan sulfate + G13034 (R07811, EC 3.2.1.166, 3.2.1.-). Catalysed by heparanase: hpse (563020); heparanase 2: hpse2 (562573).
(2) (GlcA)2 (GlcN)1 (GlcNAc)1 (LIdoA)1 (S)4 => (GlcA)2 (GlcN)1 (GlcNAc)1 (LIdoA)1 (S)3. G13034 + H2O <=> G13035 + Sulfate (R07812, EC 3.1.6.13). Catalysed by iduronate 2-sulfatase: ids (559959).
(3) (GlcA)2 (GlcN)1 (GlcNAc)1 (LIdoA)1 (S)3 => (GlcA)2 (GlcN)1 (GlcNAc)1 (S)3. G13035 + H2O <=> G13036 + L-Iduronic acid (R07813, EC 3.2.1.76). Catalysed by L-iduronidase: idua (567720).
(4) (GlcA)2 (GlcN)1 (GlcNAc)1 (S)3 => (GlcA)2 (GlcN)1 (GlcNAc)1 (S)2. G13036 + H2O <=> G13037 + Sulfate (R07814, EC 3.10.1.1). Catalysed by N-sulfoglucosamine sulfohydrolase: sgsh (563849).
(5) (GlcA)2 (GlcN)1 (GlcNAc)1 (S)2 => (GlcA)2 (GlcNAc)2 (S)2. Acetyl-CoA + G13037 <=> CoA + G13038 (R07815, EC 2.3.1.78). Catalysed by heparan-alpha-glucosaminide N-acetyltransferase: hgsnat (100329505), si:dkey-192p21.6 (565246).
(6) (GlcA)2 (GlcNAc)2 (S)2 => (GlcA)2 (GlcNAc)1 (S)2. G13038 + H2O <=> G13039 + N-Acetyl-D-glucosamine (R07816, EC 3.2.1.50). Catalysed by alpha-N-acetylglucosaminidase: naglu (560126).
(7) (GlcA)2 (GlcNAc)1 (S)2 => (GlcA)2 (GlcNAc)1 (S)1. Reaction R07817. No gene is listed for this step.
(8) (GlcA)2 (GlcNAc)1 (S)1 => (GlcA)1 (GlcNAc)1 (S)1. G13040 + H2O <=> G09660 + D-Glucuronate (R07818, EC 3.2.1.31). Catalysed by beta-glucuronidase: gusb (571441).
(9) (GlcA)1 (GlcNAc)1 (S)1 => (GlcA)1 (GlcNAc)1. G09660 + H2O <=> G02632 + Sulfate (R07819, EC 3.1.6.14). Catalysed by N-acetylglucosamine-6-sulfatase: gnsb (327635), gnsa (566506).

[Keratan sulfate degradation (module M00079, complete in this genome)]
(1) Keratan sulfate => (Gal)2 (GlcNAc)2 (S)3. Reaction R07805. No gene is listed for this step.
(2) (Gal)2 (GlcNAc)2 (S)3 => (Gal)2 (GlcNAc)2 (S)2. G01945 + H2O <=> G01977 + Sulfate (R07806, EC 3.1.6.4). Catalysed by N-acetylgalactosamine-6-sulfatase: galns (791159).
(3) (Gal)2 (GlcNAc)2 (S)2 => (Gal)1 (GlcNAc)2 (S)2. G01977 + H2O <=> G13073 + D-Galactose (R07807, EC 3.2.1.23). Catalysed by beta-galactosidase: glb1 (548343).
(4) (Gal)1 (GlcNAc)2 (S)2 => (Gal)1 (GlcNAc)2 (S)1. G13073 + H2O <=> G13074 + Sulfate (R07808, EC 3.1.6.14). Catalysed by N-acetylglucosamine-6-sulfatase: gnsb, gnsa.
(5) (Gal)1 (GlcNAc)2 (S)1 => (Gal)1 (GlcNAc)1 (S)1. G13074 + H2O <=> G01391 + N-Acetyl-D-glucosamine (R07809, EC 3.2.1.52). Catalysed by hexosaminidase: hexb (323613), hexa (550460).
  Alternative to steps 4-5: (Gal)1 (GlcNAc)2 (S)2 => (Gal)1 (GlcNAc)1 (S)1. G13073 + H2O <=> G01391 + N-Acetyl-D-glucosamine 6-sulfate (R07810, EC 3.2.1.52). Catalysed by hexosaminidase: hexb, hexa.

[Dermatan sulfate degradation (module M00076, complete in this genome)]
(1) Dermatan sulfate => (GalNAc)2 (GlcA)1 (LIdoA)1 (S)3. Reaction R07820. No gene is listed for this step.
(2) (GalNAc)2 (GlcA)1 (LIdoA)1 (S)3 => (GalNAc)2 (GlcA)1 (LIdoA)1 (S)2. G13041 + H2O <=> G13042 + Sulfate (R07821, EC 3.1.6.13). Catalysed by iduronate 2-sulfatase: ids.
(3) (GalNAc)2 (GlcA)1 (LIdoA)1 (S)2 => (GalNAc)2 (GlcA)1 (S)2. G13042 + H2O <=> G12336 + L-Iduronic acid (R07822, EC 3.2.1.76). Catalysed by L-iduronidase: idua.
(4) (GalNAc)2 (GlcA)1 (S)2 => (GalNAc)2 (GlcA)1 (S)1. G12336 + H2O <=> G13043 + Sulfate (R07823, EC 3.1.6.12). Catalysed by arylsulfatase B: arsb (100538007).
(5) (GalNAc)2 (GlcA)1 (S)1 => DWA-2. G13043 + H2O <=> DWA-2 + N-Acetylgalactosamine (R07824, EC 3.2.1.35). Catalysed by hyaluronoglucosaminidase: hyal3 (100004557), hyal4 (108181664), hyal2b (559228), si:dkey-72l14.3 (562480), hyal2a (567869), hyal1 (664772), hyal6 (791189), spam1 (791203).

[Further reactions]
  (GalNAc)2 (GlcA)1 (S)2 => DWA-2. G12336 + H2O <=> DWA-2 + N-Acetylgalactosamine 4-sulfate (R07825, EC 3.2.1.35). Catalysed by hyaluronoglucosaminidase: hyal3, hyal4, hyal2b, si:dkey-72l14.3, hyal2a, hyal1, hyal6, spam1.
  Hyaluronic acid => (GlcA)2 (GlcNAc)2. Hyaluronic acid + H2O <=> Hyaluronic acid + G00526 (R10905, EC 3.2.1.35). Catalysed by hyaluronoglucosaminidase: hyal3, hyal4, hyal2b, si:dkey-72l14.3, hyal2a, hyal1, hyal6, spam1.
  (GlcA)2 (GlcNAc)2 => (GlcA)1 (GlcNAc)2. G00526 + H2O <=> G00711 + D-Glucuronate (R10830, EC 3.2.1.31). Catalysed by beta-glucuronidase: gusb.

[Modules complete in this genome]
  Dermatan sulfate degradation (M00076)
  Chondroitin sulfate degradation (M00077)
  Heparan sulfate degradation (M00078)
  Keratan sulfate degradation (M00079)
